L-lysine biosynthesis via DAP pathway in Flavivirga aquatica

Class: Amino-acid biosynthesis. Proteins placed by automatic annotation (unreviewed entries).

Sub-pathway: (S)-tetrahydrodipicolinate from L-aspartate
Step 1 of 4: aspartate kinase (EC 2.7.2.4). Genes: A8C32_11395 (A0A1E5TD84), A8C32_12100 (A0A1E5TDJ7)
  L-aspartate + ATP = 4-phospho-L-aspartate + ADP [RHEA:23776]
Step 1 of 4: aspartate kinase (EC 2.7.2.4); homoserine dehydrogenase (EC 1.1.1.3). Genes: A8C32_16015 (A0A1E5T9F1), A8C32_02940 (A0A1E5TAK4)
  L-aspartate + ATP = 4-phospho-L-aspartate + ADP [RHEA:23776]
  L-homoserine + NAD(+) = L-aspartate 4-semialdehyde + NADH + H(+) [RHEA:15757]
  L-homoserine + NADP(+) = L-aspartate 4-semialdehyde + NADPH + H(+) [RHEA:15761]
Step 2 of 4: aspartate-semialdehyde dehydrogenase (EC 1.2.1.11). Genes: asd (A8C32_13225, A0A1E5TE90)
  L-aspartate 4-semialdehyde + phosphate + NADP(+) = 4-phospho-L-aspartate + NADPH + H(+) [RHEA:24284]
Step 3 of 4: 4-hydroxy-tetrahydrodipicolinate synthase (EC 4.3.3.7). Genes: dapA (A8C32_06050, A0A1E5SHZ3)
  L-aspartate 4-semialdehyde + pyruvate = (2S,4S)-4-hydroxy-2,3,4,5-tetrahydrodipicolinate + H2O + H(+) [RHEA:34171]

Sub-pathway: DL-2,6-diaminopimelate from LL-2,6-diaminopimelate
Step 1 of 1: diaminopimelate epimerase (EC 5.1.1.7). Genes: dapF (A8C32_06165, A0A1E5SI27)
  (2S,6S)-2,6-diaminopimelate = meso-2,6-diaminopimelate [RHEA:15393]

Sub-pathway: L-lysine from DL-2,6-diaminopimelate
Step 1 of 1: diaminopimelate decarboxylase (EC 4.1.1.20). Genes: lysA (A8C32_06640, A0A1E5SIC4)
  meso-2,6-diaminopimelate + H(+) = L-lysine + CO2 [RHEA:15101]
